3-deoxy-D-manno-octulosonate biosynthesis in Acidihalobacter ferrooxydans

Class: Carbohydrate biosynthesis. Proteins placed by automatic annotation (unreviewed entries).

Sub-pathway: 3-deoxy-D-manno-octulosonate from D-ribulose 5-phosphate
Step 2 of 3: 3-deoxy-8-phosphooctulonate synthase (EC 2.5.1.55). Genes: kdsA (BW247_09500, A0A1P8UHI6)
  D-arabinose 5-phosphate + phosphoenolpyruvate + H2O = 3-deoxy-alpha-D-manno-2-octulosonate-8-phosphate + phosphate [RHEA:14053]
